# Protein biosynthesis > organelle machinery > plastidial ribosome > large ribosomal subunit proteome > component psRPL3

Organism: Vanilla planifolia
Source: MapMan bin assignment (PLAZA 5.0)

Genes assigned to this bin (2):
- HPP92_015293
- HPP92_010022

Identifier: 17.7.2.1.3
Parent bin: Protein biosynthesis > organelle machinery > plastidial ribosome > large ribosomal subunit proteome
